# Protein biosynthesis > translation initiation > Pre-Initiation Complex (PIC) module > eIF2 Met-tRNA binding factor activity > eIF2B GDP recycling complex

Organism: Oryza sativa Japonica Group
Source: MapMan bin assignment (MapMan store resource 541)

Protein biosynthesis > translation initiation > Pre-Initiation Complex (PIC) module > eIF2 Met-tRNA binding factor activity > eIF2B GDP recycling complex > component eIF2B-alpha (1):
- LOC4352258 (uncharacterized LOC4352258)

Protein biosynthesis > translation initiation > Pre-Initiation Complex (PIC) module > eIF2 Met-tRNA binding factor activity > eIF2B GDP recycling complex > component eIF2B-beta (1):
LOC4348536

Protein biosynthesis > translation initiation > Pre-Initiation Complex (PIC) module > eIF2 Met-tRNA binding factor activity > eIF2B GDP recycling complex > component eIF2B-gamma (1):
LOC4340947

Protein biosynthesis > translation initiation > Pre-Initiation Complex (PIC) module > eIF2 Met-tRNA binding factor activity > eIF2B GDP recycling complex > component eIF2B-delta (2):
LOC4333565, LOC4352805

Protein biosynthesis > translation initiation > Pre-Initiation Complex (PIC) module > eIF2 Met-tRNA binding factor activity > eIF2B GDP recycling complex > component eIF2B-epsilon (1):
LOC4331104

Identifier: 17.3.1.2.4
Parent bin: Protein biosynthesis > translation initiation > Pre-Initiation Complex (PIC) module > eIF2 Met-tRNA binding factor activity
Child terms with annotated genes: Protein biosynthesis > translation initiation > Pre-Initiation Complex (PIC) module > eIF2 Met-tRNA binding factor activity > eIF2B GDP recycling complex > component eIF2B-alpha (1); Protein biosynthesis > translation initiation > Pre-Initiation Complex (PIC) module > eIF2 Met-tRNA binding factor activity > eIF2B GDP recycling complex > component eIF2B-beta (1); Protein biosynthesis > translation initiation > Pre-Initiation Complex (PIC) module > eIF2 Met-tRNA binding factor activity > eIF2B GDP recycling complex > component eIF2B-gamma (1); Protein biosynthesis > translation initiation > Pre-Initiation Complex (PIC) module > eIF2 Met-tRNA binding factor activity > eIF2B GDP recycling complex > component eIF2B-delta (2); Protein biosynthesis > translation initiation > Pre-Initiation Complex (PIC) module > eIF2 Met-tRNA binding factor activity > eIF2B GDP recycling complex > component eIF2B-epsilon (1)
